Organism: Saccharomyces cerevisiae S288C

Components:
1. YNG1 (Protein YNG1, UniProt Q08465)
2. MHT1 (Homocysteine S-methyltransferase 1, UniProt Q12525)

Evidence: machine learning method evidence used in automatic assertion (ECO:0008004)

Complex: Predicted complex MHT1-YNG1
Complex Portal accession: CPX-27736